# Medtr8g033070 targets

Organism: Medicago truncatula
Source: PlantRegMap
Method: promoter motif matches that lie in conserved elements or pass the FunTFBS conservation filter

Targets with a functional binding site (FunTFBS) (94):
Medtr0194s0050, Medtr1g006660, Medtr1g016390, Medtr1g017920, Medtr1g018810, Medtr1g022395, Medtr1g028300, Medtr1g033660, Medtr1g037690, Medtr1g054450, Medtr1g054620, Medtr1g069845, Medtr1g070860, Medtr1g073840, Medtr1g085040, Medtr1g094660, Medtr1g100820, Medtr1g109350, Medtr1g111060, Medtr1g111830, Medtr2g013900, Medtr2g015860, Medtr2g019190, Medtr2g023910, Medtr2g033390,
Medtr2g046000, Medtr2g075770, Medtr2g079630, Medtr2g436020, Medtr2g436250, Medtr3g009280, Medtr3g014180, Medtr3g027772, Medtr3g028340, Medtr3g052800, Medtr3g080410, Medtr3g082100, Medtr3g091080, Medtr3g094040, Medtr3g095540, Medtr3g100570, Medtr3g101080, Medtr3g106290, Medtr3g463250, Medtr4g009810, Medtr4g019900, Medtr4g033435, Medtr4g036095, Medtr4g061690, Medtr4g076600,
Medtr4g077760, Medtr4g088390, Medtr4g095010, Medtr4g102810, Medtr4g117060, Medtr4g120160, Medtr4g128930, Medtr5g014990, Medtr5g034810, Medtr5g036180, Medtr5g047930, Medtr5g069480, Medtr5g080040, Medtr5g080060, Medtr5g089720, Medtr6g007607, Medtr6g016480, Medtr6g082470, Medtr6g085070, Medtr6g088610, Medtr7g018430, Medtr7g056073, Medtr7g066120, Medtr7g081665, Medtr7g091850,
Medtr7g093950, Medtr7g097020, Medtr7g100335, Medtr7g105200, Medtr7g110600, Medtr7g110720, Medtr7g110730, Medtr7g116840, Medtr7g490310, Medtr8g018750, Medtr8g041600, Medtr8g063410, Medtr8g070830, Medtr8g070880, Medtr8g075010, Medtr8g079020, Medtr8g079040, Medtr8g092860, Medtr8g096320

Targets with a motif in a conserved element (327):
Medtr0001s0190, Medtr0001s0480, Medtr0082s0050, Medtr0082s0060, Medtr0082s0140, Medtr0122s0020, Medtr0147s0090, Medtr0286s0020, Medtr0366s0020, Medtr0572s0020, Medtr1g007840, Medtr1g007905, Medtr1g008950, Medtr1g009750, Medtr1g010050, Medtr1g013820, Medtr1g014120, Medtr1g016750, Medtr1g018740, Medtr1g019360, Medtr1g025490, Medtr1g026800, Medtr1g032850, Medtr1g034450, Medtr1g035470,
Medtr1g037840, Medtr1g040810, Medtr1g044225, Medtr1g045660, Medtr1g047720, Medtr1g050432, Medtr1g052380, Medtr1g054865, Medtr1g054885, Medtr1g057560, Medtr1g060790, Medtr1g066380, Medtr1g066800, Medtr1g066950, Medtr1g068930, Medtr1g068935, Medtr1g070455, Medtr1g076220, Medtr1g077640, Medtr1g078030, Medtr1g082210, Medtr1g089310, Medtr1g090620, Medtr1g095165, Medtr1g095740,
Medtr1g101000, Medtr1g111150, Medtr1g112190, Medtr1g115325, Medtr1g115340, Medtr1g115490, Medtr1g116370, Medtr1g117000, Medtr2g011490, Medtr2g016030, Medtr2g018175, Medtr2g019950, Medtr2g020370, Medtr2g020940, Medtr2g022610, Medtr2g024120, Medtr2g025410, Medtr2g030380, Medtr2g038705, Medtr2g045135, Medtr2g045140, Medtr2g046720, Medtr2g060910, Medtr2g062860, Medtr2g064090,
Medtr2g064160, Medtr2g065540, Medtr2g068760, Medtr2g075940, Medtr2g078040, Medtr2g079850, Medtr2g080010, Medtr2g080220, Medtr2g081010, Medtr2g084855, Medtr2g086060, Medtr2g086420, Medtr2g086450, Medtr2g089190, Medtr2g089620, Medtr2g090265, Medtr2g097900, Medtr2g099740, Medtr2g100110, Medtr2g103510, Medtr2g104030, Medtr2g104175, Medtr2g104370, Medtr2g105390, Medtr2g436610,
Medtr2g436880, Medtr2g461260, Medtr3g017420, Medtr3g027200, Medtr3g028270, Medtr3g028460, Medtr3g028550, Medtr3g035635, Medtr3g035650, Medtr3g035720, Medtr3g036100, Medtr3g048930, Medtr3g051210, Medtr3g053890, Medtr3g060210, Medtr3g063050, Medtr3g064050, Medtr3g064420, Medtr3g069570, Medtr3g069720, Medtr3g070210, Medtr3g070770, Medtr3g071050, Medtr3g071410, Medtr3g072380,
Medtr3g074180, Medtr3g075230, Medtr3g075320, Medtr3g077750, Medtr3g079750, Medtr3g083370, Medtr3g085370, Medtr3g085710, Medtr3g088415, Medtr3g088650, Medtr3g088895, Medtr3g090080, Medtr3g092310, Medtr3g092900, Medtr3g093320, Medtr3g094060, Medtr3g094210, Medtr3g097250, Medtr3g097350, Medtr3g098560, Medtr3g099300, Medtr3g100470, Medtr3g100480, Medtr3g103610, Medtr3g105730,
Medtr3g108370, Medtr3g114810, Medtr3g116130, Medtr3g117500, Medtr3g117640, Medtr3g463300, Medtr3g463450, Medtr3g464150, Medtr3g464570, Medtr4g006040, Medtr4g006070, Medtr4g007080, Medtr4g009840, Medtr4g012050, Medtr4g014250, Medtr4g021270, Medtr4g027390, Medtr4g029090, Medtr4g033800, Medtr4g050420, Medtr4g051420, Medtr4g052830, Medtr4g053520, Medtr4g058000, Medtr4g063660,
Medtr4g067140, Medtr4g069770, Medtr4g070060, Medtr4g072190, Medtr4g072850, Medtr4g072855, Medtr4g072910, Medtr4g075640, Medtr4g075980, Medtr4g076030, Medtr4g076520, Medtr4g078750, Medtr4g078760, Medtr4g082990, Medtr4g084190, Medtr4g085720, Medtr4g086700, Medtr4g088375, Medtr4g101630, Medtr4g106810, Medtr4g107200, Medtr4g108370, Medtr4g109340, Medtr4g109830, Medtr4g112870,
Medtr4g114120, Medtr4g116170, Medtr4g116740, Medtr4g124650, Medtr4g126920, Medtr4g127220, Medtr4g127420, Medtr4g130980, Medtr4g131690, Medtr4g131720, Medtr4g451295, Medtr5g005570, Medtr5g010420, Medtr5g015580, Medtr5g016320, Medtr5g016470, Medtr5g017050, Medtr5g017420, Medtr5g023150, Medtr5g023390, Medtr5g025640, Medtr5g025730, Medtr5g027980, Medtr5g030640, Medtr5g032100,
Medtr5g033340, Medtr5g039180, Medtr5g042520, Medtr5g055070, Medtr5g057080, Medtr5g065410, Medtr5g068530, Medtr5g071550, Medtr5g073500, Medtr5g080940, Medtr5g081270, Medtr5g081880, Medtr5g082830, Medtr5g085250, Medtr5g085330, Medtr5g090020, Medtr5g091690, Medtr5g092070, Medtr5g093860, Medtr5g094530, Medtr5g096570, Medtr6g015385, Medtr6g015390, Medtr6g016010, Medtr6g016015,
Medtr6g022570, Medtr6g023180, Medtr6g029250, Medtr6g032965, Medtr6g033415, Medtr6g034180, Medtr6g043620, Medtr6g069410, Medtr6g090435, Medtr6g092155, Medtr6g477820, Medtr7g005940, Medtr7g022790, Medtr7g022840, Medtr7g056137, Medtr7g056683, Medtr7g062230, Medtr7g063470, Medtr7g072630, Medtr7g075060, Medtr7g075740, Medtr7g076250, Medtr7g076730, Medtr7g080220, Medtr7g085600,
Medtr7g085790, Medtr7g088070, Medtr7g088730, Medtr7g091460, Medtr7g091780, Medtr7g093360, Medtr7g095430, Medtr7g095450, Medtr7g100790, Medtr7g102260, Medtr7g104080, Medtr7g104180, Medtr7g104620, Medtr7g104680, Medtr7g110000, Medtr7g111950, Medtr7g115490, Medtr7g116330, Medtr7g117200, Medtr8g005430, Medtr8g006580, Medtr8g010310, Medtr8g015250, Medtr8g016230, Medtr8g017100,
Medtr8g020960, Medtr8g022680, Medtr8g023990, Medtr8g027855, Medtr8g027860, Medtr8g030750, Medtr8g036060, Medtr8g038480, Medtr8g046260, Medtr8g069350, Medtr8g081600, Medtr8g086350, Medtr8g087400, Medtr8g089560, Medtr8g090330, Medtr8g092590, Medtr8g094070, Medtr8g098665, Medtr8g098675, Medtr8g098980, Medtr8g099030, Medtr8g100120, Medtr8g103227, Medtr8g104820, Medtr8g445370,
Medtr8g447230, Medtr8g468940
